Organism: Plantimonas leprariae. Proteins placed by automatic annotation (unreviewed entries).

Member: preQ1 synthase (EC 1.7.1.13). Genes: queF (F6X38_15370, A0A7V7PN48)
  7-aminomethyl-7-carbaguanine + 2 NADP(+) = 7-cyano-7-carbaguanine + 2 NADPH + 3 H(+) [RHEA:13409]
Member: tRNA-guanosine(34) preQ1 transglycosylase (EC 2.4.2.29). Genes: tgt (F6X38_20560, A0A7V7PKX3)
  7-aminomethyl-7-carbaguanine + guanosine(34) in tRNA = 7-aminomethyl-7-carbaguanosine(34) in tRNA + guanine [RHEA:24104]
Member: S-adenosylmethionine:tRNA ribosyltransferase-isomerase (EC 2.4.99.17). Genes: queA (F6X38_20555, A0A7V7TV10)
  7-aminomethyl-7-carbaguanosine(34) in tRNA + S-adenosyl-L-methionine = epoxyqueuosine(34) in tRNA + adenine + L-methionine + 2 H(+) [RHEA:32155]
Member: epoxyqueuosine reductase (EC 1.17.99.6). Genes: queG (F6X38_22150, A0A7V7PKD2)
  epoxyqueuosine(34) in tRNA + AH2 = queuosine(34) in tRNA + A + H2O [RHEA:32159]

Pathway: tRNA-queuosine biosynthesis (trna modification) in Plantimonas leprariae.
